Pathway: Monobactam biosynthesis - Streptomyces liangshanensis
KEGG pathway slia00261
Organism: Streptomyces liangshanensis (Prokaryotes > Bacteria > Actinomycetota > Streptomyces)
Genes are placed on KEGG's reference pathway by orthology. The organism may not use every step.
Class: Metabolism > Biosynthesis of other secondary metabolites

Reactions
  L-4-Hydroxyphenylglycine + L-Arginine + L-Serine => Nocardicin G. 5 ATP + 3 L-4-Hydroxyphenylglycine + L-Arginine + L-Serine + H2O <=> 5 AMP + 5 Diphosphate + Nocardicin G + L-4-Hydroxyphenylglycyl-L-arginine (R10880). Catalysed by MbtH protein: HA039_08020, HA039_20605, HA039_30190, HA039_00915, HA039_02600.
  L-Aspartate => 4-Phospho-L-aspartate. ATP + L-Aspartate <=> ADP + 4-Phospho-L-aspartate (R00480, EC 2.7.2.4). Catalysed by aspartate kinase: HA039_15370.
  Sulfate => Adenylyl sulfate. ATP + Sulfate <=> Diphosphate + Adenylyl sulfate (R00529, EC 2.7.7.4). Catalysed by sulfate adenylyltransferase subunit 1: HA039_06630; sulfate adenylyltransferase subunit 2: cysD (HA039_06625).
  Pyruvate + L-Aspartate 4-semialdehyde => (2S,4S)-4-Hydroxy-2,3,4,5-tetrahydrodipicolinate. L-Aspartate 4-semialdehyde + Pyruvate <=> (2S,4S)-4-Hydroxy-2,3,4,5-tetrahydrodipicolinate + H2O (R10147, EC 4.3.3.7). Catalysed by 4-hydroxy-tetrahydrodipicolinate synthase: dapA (HA039_08550), dapA (HA039_26495), HA039_04605.
  (2S,4S)-4-Hydroxy-2,3,4,5-tetrahydrodipicolinate => 2,3,4,5-Tetrahydrodipicolinate. 2,3,4,5-Tetrahydrodipicolinate + NAD+ + H2O <=> (2S,4S)-4-Hydroxy-2,3,4,5-tetrahydrodipicolinate + NADH + H+ (R04198, EC 1.17.1.8). Catalysed by 4-hydroxy-tetrahydrodipicolinate reductase: HA039_08575.
  (2S,4S)-4-Hydroxy-2,3,4,5-tetrahydrodipicolinate => 2,3,4,5-Tetrahydrodipicolinate. 2,3,4,5-Tetrahydrodipicolinate + NADP+ + H2O <=> (2S,4S)-4-Hydroxy-2,3,4,5-tetrahydrodipicolinate + NADPH + H+ (R04199, EC 1.17.1.8). Catalysed by 4-hydroxy-tetrahydrodipicolinate reductase: HA039_08575.

Other genes on the map
  HA039_15365: aspartate-semialdehyde dehydrogenase [K00133; EC 1.2.1.11]
  HA039_23255: aspartate-semialdehyde dehydrogenase [K00133; EC 1.2.1.11]
